Organism: Planomonospora parontospora subsp. sphaerica. Proteins placed by automatic annotation (unreviewed entries).

Sub-pathway: FMN from riboflavin (ATP route)
Step 1 of 1: riboflavin kinase (EC 2.7.1.26); FAD synthase (EC 2.7.7.2). Genes: PS9374_02571 (A0A171CM30)
  riboflavin + ATP = FMN + ADP + H(+) [RHEA:14357]
  FMN + ATP + H(+) = FAD + diphosphate [RHEA:17237]

Pathway: FMN biosynthesis (cofactor biosynthesis) in Planomonospora parontospora subsp. sphaerica.
